MapMan bin: Amino acid metabolism > biosynthesis > glutamate family > glutamate-derived amino acids > ornithine > N2-acetylornithine:glutamate acetyltransferase
Species: Cardamine hirsuta
Database: MapMan bin assignment (PLAZA 5.0)
Identifier: 4.1.1.1.1.5
Parent bin: Amino acid metabolism > biosynthesis > glutamate family > glutamate-derived amino acids > ornithine

Genes assigned to this bin (1):
- CARHR132110
